Organism: Rattus norvegicus (translated from human by orthology)
Evidence: text mining, prediction, high-throughput screens or automatic expansion of pathway diagrams; not curated as such by hand

Text-mined or predicted regulation:
- Transcription factors without a cited paper, each regulates transcription of [this gene product]: Foxa1 [ARACNe-GTEx, PAZAR, DoRothEA confidence D]; Rel [RegNetwork, TRED, DoRothEA confidence D]; Tfap2c [PAZAR, DoRothEA confidence D]

Target: Prss8
Identifier: F1MA37